Organism: Fibroporia radiculosa. Proteins placed by automatic annotation (unreviewed entries).

Sub-pathway: protoheme from protoporphyrin-IX
Step 1 of 1: protoporphyrin ferrochelatase (EC 4.98.1.1). Genes: FIBRA_03517 (J4G5R2)
  heme b + 2 H(+) = protoporphyrin IX + Fe(2+) [RHEA:22584]

Pathway: protoheme biosynthesis (porphyrin-containing compound metabolism) in Fibroporia radiculosa.
